A KEGG organism pathway
Organism: Leminorella grimontii (Prokaryotes > Bacteria > Enterobacteria > Leminorella)
The steps and any description are KEGG's general ones. This genome's genes are matched to them by orthology.
Only part of this genome's gene assignments is listed here.

Genes
* xthA (V8L73_07930): exodeoxyribonuclease III [K01142; EC 3.1.11.2]
* nfo (V8L73_07330): deoxyribonuclease IV [K01151; EC 3.1.21.2]
* ligB (V8L73_00480): DNA ligase (NAD+) [K01972; EC 6.5.1.2]
* ligA (V8L73_05400): DNA ligase (NAD+) [K01972; EC 6.5.1.2]
* polA (V8L73_00100): DNA polymerase I [K02335; EC 2.7.7.7]
* mutY (V8L73_02930): A/G-specific adenine glycosylase [K03575; EC 3.2.2.31]
* ung (V8L73_13140): uracil-DNA glycosylase [K03648; EC 3.2.2.27]
* nei (V8L73_11850): endonuclease VIII [K05522; EC 3.2.2.-, 4.2.99.18]
* recJ (V8L73_03245): single-stranded-DNA-specific exonuclease [K07462; EC 3.1.-.-]
* mutM (V8L73_01230): formamidopyrimidine-DNA glycosylase [K10563; EC 3.2.2.23, 4.2.99.18]
* nth (V8L73_09180): endonuclease III [K10773; EC 3.2.2.-, 4.2.99.18]

The pathway described above: Base excision repair - Leminorella grimontii
KEGG pathway lgb03410
Class: Genetic Information Processing > Replication and repair
